Organism: Rattus norvegicus

Receptors in cell-cell communication lists:
1. Cadm1 (Cell adhesion molecule 1): listed by ConnectomeDB2025; inferred from the human pair; PMID 22703826
2. Cadm3 (Cell adhesion molecule 3): listed by ConnectomeDB2025; inferred from the human pair; PMID 15741237
3. Nectin1: listed by ConnectomeDB2025; inferred from the human pair; PMID 11544254, 12011057

Ligand: Nectin3